Organism: Candidatus Providencia siddallii. Proteins placed by automatic annotation (unreviewed entries).

Sub-pathway: phosphatidylglycerol from CDP-diacylglycerol
Step 2 of 2: phosphatidylglycerophosphatase (EC 3.1.3.27). Genes: pgpA (SOFFGTOCOR_0131, A0A0M6W826)
  a 1,2-diacyl-sn-glycero-3-phospho-(1'-sn-glycero-3'-phosphate) + H2O = a 1,2-diacyl-sn-glycero-3-phospho-(1'-sn-glycerol) + phosphate [RHEA:33751]

Pathway: phosphatidylglycerol biosynthesis (phospholipid metabolism) in Candidatus Providencia siddallii.
